Sphingolipid metabolism - Bufo gargarizans (Asiatic toad)
KEGG pathway bgar00600
Organism: Bufo gargarizans (Asiatic toad) (Eukaryotes > Animals > Amphibians > Anura)
The steps and any description are KEGG's general ones. This genome's genes are matched to them by orthology.
Class: Metabolism > Lipid metabolism

Sphingosine biosynthesis (module M00099, complete in this genome):
1. Palmitoyl-CoA => 3-Dehydrosphinganine. Palmitoyl-CoA + L-Serine <=> 3-Dehydrosphinganine + CoA + CO2 (R01281, EC 2.3.1.50). Catalysed by serine palmitoyltransferase: SPTLC1 (122932808), 122934008, 122934354.
2. 3-Dehydrosphinganine => Sphinganine. Sphinganine + NADP+ <=> 3-Dehydrosphinganine + NADPH + H+ (R02978, EC 1.1.1.102). Catalysed by 3-dehydrosphinganine reductase: KDSR (122938716).
3. Sphinganine => Dihydroceramide. Acyl-CoA + Sphinganine <=> CoA + Dihydroceramide (R06517, EC 2.3.1.291, 2.3.1.297, 2.3.1.298, 2.3.1.299). Catalysed by sphingoid base N-stearoyltransferase: CERS1 (122931412); sphingoid base N-palmitoyltransferase: CERS5 (122932495), CERS6 (122944931); very-long-chain ceramide synthase: 122946116; very-long-chain ceramide synthase / ultra-long-chain ceramide synthase: 122923564, CERS3 (122927517).
4. Dihydroceramide => N-Acylsphingosine. Dihydroceramide + 2 Ferrocytochrome b5 + Oxygen + 2 H+ <=> N-Acylsphingosine + 2 Ferricytochrome b5 + 2 H2O (R06519, EC 1.14.19.17). Catalysed by sphingolipid 4-desaturase/C4-monooxygenase: DEGS2 (122921878), DEGS1 (122934460), 122946522.
5. N-Acylsphingosine => Sphingosine. N-Acylsphingosine + H2O <=> Fatty acid + Sphingosine (R01494, EC 3.5.1.23). Catalysed by alkaline ceramidase: ACER2 (122921588); acid ceramidase: ASAH1 (122942236); neutral ceramidase: 122942161.

Lactosylceramide biosynthesis (module M00066, complete in this genome):
1. N-Acylsphingosine => Glucosylceramide. UDP-glucose + N-Acylsphingosine <=> UDP + Glucosylceramide (R01497, EC 2.4.1.80). Catalysed by ceramide glucosyltransferase: UGCG (122921145).
2. Glucosylceramide => Lactosylceramide. Glucosylceramide + UDP-alpha-D-galactose <=> Lactosylceramide + UDP (R03354, EC 2.4.1.274). Catalysed by beta-1,4-galactosyltransferase 6: B4GALT6 (122938951); beta-1,4-galactosyltransferase 5: B4GALT5 (122941855).

Sphingosine degradation (module M00100, complete in this genome):
1. Sphingosine => Sphingosine 1-phosphate. Sphingosine + ATP <=> Sphingosine 1-phosphate + ADP (R01926, EC 2.7.1.91). Catalysed by sphingosine kinase: SPHK2 (122926659), SPHK1 (122942216).
2. Sphingosine 1-phosphate => Ethanolamine phosphate. Sphingosine 1-phosphate <=> Ethanolamine phosphate + Hexadecenal (R06516, EC 4.1.2.27). Catalysed by sphinganine-1-phosphate aldolase: 122944426, SGPL1 (122944623).

Sulfoglycolipids biosynthesis, ceramide/1-alkyl-2-acylglycerol => sulfatide/seminolipid (module M00067, complete in this genome):
1. N-Acylsphingosine => Galactosylceramide. UDP-alpha-D-galactose + N-Acylsphingosine <=> UDP + Galactosylceramide (R01500, EC 2.4.1.47). Catalysed by ceramide galactosyltransferase: 122946095, 122946158.
2. Galactosylceramide => Sulfatide. 3'-Phosphoadenylyl sulfate + Galactosylceramide <=> Adenosine 3',5'-bisphosphate + Sulfatide (R04017, EC 2.8.2.11). Catalysed by galactosylceramide sulfotransferase: GAL3ST1 (122933463).
3. New starting compound: 1-Alkyl-2-acylglycerol => Galactosyl-1-alkyl-2-acylglycerol. 1-Alkyl-2-acylglycerol + UDP-alpha-D-galactose <=> Galactosyl-1-alkyl-2-acylglycerol + UDP (R10804, EC 2.4.1.47). Catalysed by ceramide galactosyltransferase: 122946095, 122946158.
4. Galactosyl-1-alkyl-2-acylglycerol => Seminolipid. 3'-Phosphoadenylyl sulfate + Galactosyl-1-alkyl-2-acylglycerol <=> Adenosine 3',5'-bisphosphate + Seminolipid (R10805, EC 2.8.2.11). Catalysed by galactosylceramide sulfotransferase: GAL3ST1.

Further reactions:
* Dihydroceramide => Sphinganine. Dihydroceramide + H2O <=> Fatty acid + Sphinganine (R06518, EC 3.5.1.23). Catalysed by dihydroceramidase: ACER3 (122931062); acid ceramidase: ASAH1; neutral ceramidase: 122942161.
* Sphinganine => Sphinganine 1-phosphate. ATP + Sphinganine <=> ADP + Sphinganine 1-phosphate (R02976, EC 2.7.1.91). Catalysed by sphingosine kinase: SPHK2, SPHK1.
* Sphinganine 1-phosphate => Ethanolamine phosphate. Sphinganine 1-phosphate <=> Ethanolamine phosphate + Hexadecanal (R02464, EC 4.1.2.27). Catalysed by sphinganine-1-phosphate aldolase: 122944426, SGPL1.
* Sphinganine 1-phosphate => Sphinganine. Sphinganine 1-phosphate + H2O <=> Sphinganine + Orthophosphate (R06520, EC 3.1.3.4). Catalysed by phospholipid phosphatase: PLPP2 (122920338), PLPP1 (122924796), PLPP3 (122943662); sphingosine-1-phosphate phosphatase 1: SGPP1 (122921812); sphingosine-1-phosphate phosphotase 2: SGPP2 (122935941).
* Phytoceramide => Phytosphingosine. Phytoceramide + H2O <=> Fatty acid + Phytosphingosine (R06528, EC 3.5.1.23). Catalysed by acid ceramidase: ASAH1; neutral ceramidase: 122942161.
* N-Acylsphingosine => Ceramide 1-phosphate. ATP + N-Acylsphingosine <=> ADP + Ceramide 1-phosphate (R01495, EC 2.7.1.138). Catalysed by ceramide kinase: 122919833, CERK (122927903), 122946661.
* Ceramide 1-phosphate => N-Acylsphingosine. Ceramide 1-phosphate + H2O <=> N-Acylsphingosine + Orthophosphate (R06522, EC 3.1.3.4). Catalysed by phospholipid phosphatase: PLPP2, PLPP1, PLPP3; sphingosine-1-phosphate phosphatase 1: SGPP1; sphingosine-1-phosphate phosphotase 2: SGPP2.
* Sphingomyelin => N-Acylsphingosine. Sphingomyelin + H2O <=> N-Acylsphingosine + Choline phosphate (R02541, EC 3.1.4.12). Catalysed by sphingomyelin phosphodiesterase 3: SMPD3 (122921047); sphingomyelin phosphodiesterase 4: SMPD4 (122924427); ectonucleotide pyrophosphatase/phosphodiesterase family member 7: ENPP7 (122941966), 122945427.
* N-Acylsphingosine <=> Sphingomyelin. N-Acylsphingosine + Phosphatidylcholine <=> Sphingomyelin + 1,2-Diacyl-sn-glycerol (R08969, EC 2.7.8.27). Catalysed by sphingomyelin synthase / ceramide phosphoethanolamine synthase / phosphatidylethanolamine phospholipase C: SGMS2 (122920475), SGMS1 (122939993).
* N-Acylsphingosine => Ceramide phosphoethanolamine. Phosphatidylethanolamine + N-Acylsphingosine <=> Ceramide phosphoethanolamine + 1,2-Diacyl-sn-glycerol (R13541, EC 2.7.8.48). Catalysed by sphingomyelin synthase / ceramide phosphoethanolamine synthase / phosphatidylethanolamine phospholipase C: SGMS2, SGMS1; ceramide phosphoethanolamine synthase / phosphatidylethanolamine phospholipase C: SAMD8 (122940824).
* Digalactosylceramide => Galactosylceramide. Digalactosylceramide + H2O <=> Galactosylceramide + D-Galactose (R04019, EC 3.2.1.22). Catalysed by alpha-galactosidase: GLA (122946395).
* Sulfatide => Galactosylceramide. Sulfatide + H2O <=> Galactosylceramide + Sulfate (R04856, EC 3.1.6.8). Catalysed by arylsulfatase A: ARSA (122922919).
* Digalactosylceramide => Digalactosylceramide sulfate. 3'-Phosphoadenylyl sulfate + Digalactosylceramide <=> Adenosine 3',5'-bisphosphate + Digalactosylceramide sulfate (R05105, EC 2.8.2.11). Catalysed by galactosylceramide sulfotransferase: GAL3ST1.
* Sphingosine => N-Acylsphingosine. Acyl-CoA + Sphingosine <=> CoA + N-Acylsphingosine (R01496, EC 2.3.1.291, 2.3.1.297, 2.3.1.298, 2.3.1.299). Catalysed by sphingoid base N-stearoyltransferase: CERS1; sphingoid base N-palmitoyltransferase: CERS5, CERS6; very-long-chain ceramide synthase: 122946116; very-long-chain ceramide synthase / ultra-long-chain ceramide synthase: 122923564, CERS3.
* Sphingosine => Psychosine. UDP-alpha-D-galactose + Sphingosine <=> UDP + Psychosine (R01928, EC 2.4.1.47). Catalysed by ceramide galactosyltransferase: 122946095, 122946158.
* Glucosylceramide => N-Acylsphingosine. Glucosylceramide + H2O <=> D-Glucose + N-Acylsphingosine (R01498, EC 3.2.1.45). Catalysed by non-lysosomal glucosylceramidase: GBA2 (122924896).
* Lactosylceramide => Lactosylceramide sulfate. 3'-Phosphoadenylyl sulfate + Lactosylceramide <=> Adenosine 3',5'-bisphosphate + Lactosylceramide sulfate (R12960, EC 2.8.2.11). Catalysed by galactosylceramide sulfotransferase: GAL3ST1.
* Lactosylceramide sulfate => Lactosylceramide. Lactosylceramide sulfate + H2O <=> Lactosylceramide + Sulfate (R12961, EC 3.1.6.8). Catalysed by arylsulfatase A: ARSA.
* Lactosylceramide sulfate => Gangliotriaosylceramide-II3 sulfate. UDP-N-acetyl-D-galactosamine + Lactosylceramide sulfate <=> UDP + Gangliotriaosylceramide-II3 sulfate (R12962, EC 2.4.1.92). Catalysed by (N-Acetylneuraminyl)-galactosylglucosylceramide N-acetylgalactosaminyltransferase: B4GALNT1 (122932266).
* Gangliotriaosylceramide-II3 sulfate => Lactosylceramide sulfate. Gangliotriaosylceramide-II3 sulfate + H2O <=> Lactosylceramide sulfate + N-Acetyl-D-galactosamine (R12963, EC 3.2.1.52). Catalysed by hexosaminidase: HEXB (122924715).
* Sphingosine 1-phosphate => Sphingosine. Sphingosine 1-phosphate + H2O <=> Sphingosine + Orthophosphate (R06521, EC 3.1.3.4). Catalysed by phospholipid phosphatase: PLPP2, PLPP1, PLPP3; sphingosine-1-phosphate phosphatase 1: SGPP1; sphingosine-1-phosphate phosphotase 2: SGPP2.
* GM4 => Galactosylceramide. Galactosylceramide + N-Acetylneuraminate <=> GM4 + H2O (R04018, EC 3.2.1.18). Catalysed by sialidase-1: NEU1 (122946711); sialidase-2/3/4: NEU3 (122931217), 122932110.
* Globoside => alpha-D-Galactosyl-(1->4)-beta-D-galactosyl-(1->4)-beta-D-glucosyl-(1<->1)-ceramide. alpha-D-Galactosyl-(1->4)-beta-D-galactosyl-(1->4)-beta-D-glucosyl-(1<->1)-ceramide + N-Acetyl-D-galactosamine <=> Globoside + H2O (R04184, EC 3.2.1.52). Catalysed by hexosaminidase: HEXB.
* alpha-D-Galactosyl-(1->4)-beta-D-galactosyl-(1->4)-beta-D-glucosyl-(1<->1)-ceramide => Lactosylceramide. alpha-D-Galactosyl-(1->4)-beta-D-galactosyl-(1->4)-beta-D-glucosyl-(1<->1)-ceramide + H2O <=> D-Galactose + Lactosylceramide (R03618, EC 3.2.1.22). Catalysed by alpha-galactosidase: GLA.
* N-Acetyl-D-galactosaminyl-(N-acetylneuraminyl)-D-galactosyl-D-glucosylceramide => GM3. N-Acetyl-D-galactosaminyl-(N-acetylneuraminyl)-D-galactosyl-D-glucosylceramide + H2O <=> GM3 + N-Acetyl-D-galactosamine (R04586, EC 3.2.1.52). Catalysed by hexosaminidase: HEXB.
* GM3 => Lactosylceramide. Lactosylceramide + N-Acetylneuraminate <=> GM3 + H2O (R03491, EC 3.2.1.18). Catalysed by sialidase-1: NEU1; sialidase-2/3/4: NEU3, 122932110.
* GA2 => Lactosylceramide. GA2 + H2O <=> Lactosylceramide + N-Acetyl-D-galactosamine (R03492, EC 3.2.1.52). Catalysed by hexosaminidase: HEXB.
* D-Glucosylsphingosine => Sphingosine. D-Glucosylsphingosine + H2O <=> D-Glucose + Sphingosine (R13178, EC 3.2.1.45). Catalysed by non-lysosomal glucosylceramidase: GBA2.

Other genes on the map:
* PSAP (122941015): prosaposin isoform X1 [K12382]
* 122926491: ganglioside GM2 activator-like [K12383]
* 122926493: ganglioside GM2 activator-like [K12383]

Modules complete in this genome:
* Lactosylceramide biosynthesis (M00066)
* Sphingosine biosynthesis (M00099)
* Sphingosine degradation (M00100)
* Sulfoglycolipids biosynthesis, ceramide/1-alkyl-2-acylglycerol => sulfatide/seminolipid (M00067)
* Ceramide biosynthesis (M00094)
